L-tryptophan degradation VI (via tryptamine) in Chlorella ohadii
Subsystem of Chlorella Ohadii GEM (fayazsoleymani/c_ohadii_GEM), a genome-scale metabolic model of Chlorella ohadii. It holds 3 reactions and 12 genes.

reaction | equation | compartment | EC | gene rule | PMID
tryptophan decarboxylase;L-tryptophan decarboxylase | L-tryptophan + H+ → CO2 + tryptamine | cytoplasm | 4.1.1.28, 4.1.1.105 | KAI7835366.1 | -
tryptamine oxidase | oxygen + tryptamine + H2O → ammonium + hydrogen peroxide + (indol-3-yl)acetaldehyde | cytoplasm | 1.4.3.4 | KAI7841213.1 or KAI7837241.1 or KAI7838052.1 or KAI7838053.1 or KAI7839402.1 or KAI7842303.1 or KAI7842911.1 or KAI7844054.1 or KAI7845494.1 or KAI7846465.1 | -
(indol-3-yl)acetaldehyde:oxygen oxidoreductase;indole-3-acetaldehyde oxidase | (indol-3-yl)acetaldehyde + oxygen + H2O → hydrogen peroxide + (indol-3-yl)acetate + H+ | cytoplasm | 1.2.3.7 | KAI7844612.1 | -